L-phenylalanine degradation in Idiomarina tyrosinivorans

Class: Amino-acid degradation. Proteins placed by automatic annotation (unreviewed entries).

Sub-pathway: acetoacetate and fumarate from L-phenylalanine
Step 1 of 6: phenylalanine 4-monooxygenase (EC 1.14.16.1). Genes: CWI84_06130 (A0A432ZRU7)
  (6R)-L-erythro-5,6,7,8-tetrahydrobiopterin + L-phenylalanine + O2 = (4aS,6R)-4a-hydroxy-L-erythro-5,6,7,8-tetrahydrobiopterin + L-tyrosine [RHEA:20273]
